Ribosome 30S subunit in Candidatus Viadribacter manganicus A272

Genome GCF_001679665.1 (Alphaproteobacteria); 20 of 21 orthologous groups present.

- RpsA, Ribosomal protein S1 (COG0539): ATE48_RS12430 (WP_066771982.1, 567 aa)
- RpsB, Ribosomal protein S2 (COG0052): ATE48_RS00780 (WP_228126905.1, 268 aa)
- RpsC, Ribosomal protein S3 (COG0092): ATE48_RS18910 (WP_066774289.1, 267 aa)
- RpsD, Ribosomal protein S4 or related protein (COG0522): ATE48_RS02835 (WP_066767602.1, 205 aa)
- RpsE, Ribosomal protein S5 (COG0098): ATE48_RS18965 (WP_066775412.1, 172 aa)
- RpsF, Ribosomal protein S6 (COG0360): ATE48_RS02035 (WP_066767331.1, 135 aa)
- RpsG, Ribosomal protein S7 (COG0049): ATE48_RS14095 (WP_066772538.1, 156 aa)
- RpsH, Ribosomal protein S8 (COG0096): ATE48_RS18950 (WP_066774304.1, 131 aa)
- RpsI, Ribosomal protein S9 (COG0103): ATE48_RS01045 (WP_066766973.1, 164 aa)
- RpsJ, Ribosomal protein S10 (COG0051): ATE48_RS18875 (WP_066774278.1, 104 aa)
- RpsK, Ribosomal protein S11 (COG0100): ATE48_RS19005 (WP_066774332.1, 129 aa)
- RpsL, Ribosomal protein S12 (COG0048): ATE48_RS14090 (WP_066775133.1, 123 aa)
- RpsM, Ribosomal protein S13 (COG0099): ATE48_RS19000 (WP_066774331.1, 126 aa)
- RpsN, Ribosomal protein S14 (COG0199): ATE48_RS18945 (WP_066774300.1, 101 aa)
- RpsO, Ribosomal protein S15P/S13E (COG0184): ATE48_RS10865 (WP_066771363.1, 89 aa)
- RpsQ, Ribosomal protein S17 (COG0186): ATE48_RS18925 (WP_066774295.1, 79 aa)
- RpsR, Ribosomal protein S18 (COG0238): ATE48_RS02040 (WP_066767332.1, 92 aa)
- RpsS, Ribosomal protein S19 (COG0185): ATE48_RS18900 (WP_066774287.1, 92 aa)
- RpsT, Ribosomal protein S20 (COG0268): ATE48_RS11035 (WP_066771459.1, 92 aa)
- RpsU, Ribosomal protein S21 (COG0828): ATE48_RS14690 (WP_156767900.1, 77 aa)
Not found in this genome: RpsP (COG0228)
